Dimethylallyl diphosphate biosynthesis in Delftia lacustris

Class: Isoprenoid biosynthesis. Proteins placed by automatic annotation (unreviewed entries).

Sub-pathway: dimethylallyl diphosphate from (2E)-4-hydroxy-3-methylbutenyl diphosphate
Step 1 of 1: 4-hydroxy-3-methylbut-2-enyl diphosphate reductase (EC 1.17.7.4). Genes: ispH (I6G47_14760, A0A1H3TQ85)
  isopentenyl diphosphate + 2 oxidized [2Fe-2S]-[ferredoxin] + H2O = (2E)-4-hydroxy-3-methylbut-2-enyl diphosphate + 2 reduced [2Fe-2S]-[ferredoxin] + 2 H(+) [RHEA:24488]
  dimethylallyl diphosphate + 2 oxidized [2Fe-2S]-[ferredoxin] + H2O = (2E)-4-hydroxy-3-methylbut-2-enyl diphosphate + 2 reduced [2Fe-2S]-[ferredoxin] + 2 H(+) [RHEA:24825]
